MapMan bin: Vesicle trafficking > post-Golgi trafficking > target membrane fusion > membrane fusion complexes > R-type SNARE longin components
Species: Panicum hallii
Database: MapMan bin assignment (PLAZA 5.0)
Identifier: 22.3.5.1.5
Parent bin: Vesicle trafficking > post-Golgi trafficking > target membrane fusion > membrane fusion complexes
Child terms with annotated genes: Vesicle trafficking > post-Golgi trafficking > target membrane fusion > membrane fusion complexes > R-type SNARE longin components > VAMP7-group component (9); Vesicle trafficking > post-Golgi trafficking > target membrane fusion > membrane fusion complexes > R-type SNARE longin components > YKT6-group component (2); Vesicle trafficking > post-Golgi trafficking > target membrane fusion > membrane fusion complexes > R-type SNARE longin components > SEC22-group component (2)

Vesicle trafficking > post-Golgi trafficking > target membrane fusion > membrane fusion complexes > R-type SNARE longin components > VAMP7-group component (9):
Pahal.1G435500 Pahal.2G064000 Pahal.2G064100 Pahal.2G077600 Pahal.3G515100 Pahal.4G308800 Pahal.6G001500 Pahal.6G302500 Pahal.9G592700

Vesicle trafficking > post-Golgi trafficking > target membrane fusion > membrane fusion complexes > R-type SNARE longin components > YKT6-group component (2):
- Pahal.5G078200
- Pahal.5G009100

Vesicle trafficking > post-Golgi trafficking > target membrane fusion > membrane fusion complexes > R-type SNARE longin components > SEC22-group component (2):
- Pahal.5G268600
- Pahal.5G535600
